One subsystem of AGORA2 Bifidobacterium longum ERR2230120, a genome-scale metabolic model of Bifidobacterium longum ERR2230120, version 2.01: 24 reactions and 12 genes.

1. (R)-2,3-Dihydroxy-3-methylpentanoate:NADP+ oxidoreductase, EC 1.1.1.86
   (R)-2,3-Dihydroxy-3-methylpentanoate + NADP+ <=> (R)-3-Hydroxy-3-methyl-2-oxopentanoate + H+ + NADPH  (cytosol)
   Genes: ERR2230120.contigs.RAST.CDS.2060 or ERR2230120.contigs.RAST.CDS.2058

2. (S)-2-Aceto-2-hydroxybutanoate isomerase, EC 1.1.1.86, 5.4.99.3
   (S)-2-Aceto-2-hydroxybutanoate <=> (R)-3-Hydroxy-3-methyl-2-oxopentanoate  (cytosol)
   Genes: ERR2230120.contigs.RAST.CDS.2058 or ERR2230120.contigs.RAST.CDS.2060

3. dihydroxy-acid dehydratase (2,3-dihydroxy-3-methylbutanoate), EC 4.2.1.9
   (R)-2,3-Dihydroxy-3-methylbutanoate => 3-methyl-2-oxobutanoate + H2O  (cytosol)
   Genes: ERR2230120.contigs.RAST.CDS.478

4. 3-methyl-2-oxobutanoate synthase, EC 2.3.3.13, 4.1.3.12
   3-Carboxy-3-hydroxy-4-methylpentanoate + CoA + H+ <=> 3-methyl-2-oxobutanoate + Acetyl-CoA + H2O  (cytosol)
   Genes: ERR2230120.contigs.RAST.CDS.2020

5. Valine Transaminase, EC 2.6.1.42, 2.6.1.6
   2-Oxoglutarate + L-valine <=> 3-methyl-2-oxobutanoate + L-glutamate  (cytosol)
   Genes: ERR2230120.contigs.RAST.CDS.1605

6. Valine-pyruvate aminotransferase, reversible, EC 2.6.1.66
   Pyruvate + L-valine <=> 3-methyl-2-oxobutanoate + L-alanine  (cytosol)
   Genes: ERR2230120.contigs.RAST.CDS.1482

7. Isoleucine Transaminase, EC 2.6.1.42
   2-Oxoglutarate + L-isoleucine <=> 3-methyl-2-oxopentanoate + L-glutamate  (cytosol)
   Genes: ERR2230120.contigs.RAST.CDS.1605

8. 2-oxoisovalerate dehydrogenase (acylating; 3-methyl-2-oxopentanoate), EC 1.2.1.25
   3-methyl-2-oxopentanoate + CoA + NAD+ => 2-methylbutanoyl-CoA(4-) + CO2 + NADH  (cytosol)

9. Leucine Transaminase, EC 2.6.1.42, 2.6.1.6, 2.6.1.67
   2-Oxoglutarate + L-leucine <=> 4-methyl-2-oxopentanoate + L-glutamate  (cytosol)
   Genes: ERR2230120.contigs.RAST.CDS.1605

10. 2-oxoisovalerate dehydrogenase (acylating; 4-methyl-2-oxopentaoate), EC 1.2.1.25
   4-methyl-2-oxopentanoate + CoA + NAD+ <=> CO2 + Isovaleryl-CoA + NADH  (cytosol)

11. Alpha-ketovalerate biosynthesis
   2-Oxobutanoate + Acetyl-CoA + H2O + NAD+ => alpha-Ketovalerate + CO2 + CoA + H+ + NADH  (cytosol)

12. L-norvaline biosynthesis
   alpha-Ketovalerate + NADH + Ammonium => H2O + NAD+ + L-Norvaline  (cytosol)

13. L-norvaline decarboxylase
   H+ + L-Norvaline => n-butylamine + CO2  (cytosol)

14. Dihydroxy-acid dehydratase (2,3-dihydroxy-3-methylpentanoate), EC 4.2.1.9
   (R)-2,3-Dihydroxy-3-methylpentanoate => 3-methyl-2-oxopentanoate + H2O  (cytosol)
   Genes: ERR2230120.contigs.RAST.CDS.478

15. 3 hydroxyisobutyrate dehydrogenase, EC 1.1.1.31
   3-hydroxy-2-methylpropanoate + NAD+ => 2-methyl-3-oxopropanoate + H+ + NADH  (cytosol)
   Genes: ERR2230120.contigs.RAST.CDS.566

16. 3-isopropylmalate dehydrogenase (EC 1.1.1.85)
   3-Carboxy-2-hydroxy-4-methylpentanoate + NAD+ <=> 3-Carboxy-4-methyl-2-oxopentanoate + H+ + NADH  (cytosol)
   Genes: ERR2230120.contigs.RAST.CDS.104

17. 3-isopropylmalate dehydratase, EC 4.2.1.33
   3-Carboxy-2-hydroxy-4-methylpentanoate <=> 2-Isopropylmaleate + H2O  (cytosol)
   Genes: ERR2230120.contigs.RAST.CDS.671 or ERR2230120.contigs.RAST.CDS.672 or (ERR2230120.contigs.RAST.CDS.672 and ERR2230120.contigs.RAST.CDS.671)

18. 2-isopropylmalate hydratase, EC 4.2.1.33
   2-Isopropylmaleate + H2O <=> 3-Carboxy-3-hydroxy-4-methylpentanoate  (cytosol)
   Genes: ERR2230120.contigs.RAST.CDS.671 or ERR2230120.contigs.RAST.CDS.672 or (ERR2230120.contigs.RAST.CDS.672 and ERR2230120.contigs.RAST.CDS.671)

19. ketol-acid reductoisomerase (2,3-dihydroxy-3-methylbutanoate), EC 1.1.1.86
   (R)-2,3-Dihydroxy-3-methylbutanoate + NADP+ <=> (S)-2-Acetolactate + H+ + NADPH  (cytosol)
   Genes: ERR2230120.contigs.RAST.CDS.2060 or ERR2230120.contigs.RAST.CDS.2058

20. 2-Acetolactate pyruvate-lyase (carboxylating), EC 2.2.1.6
   (S)-2-Acetolactate + Thiamine diphosphate <=> Hydroxy ethyl Thiamin diphosphate + Pyruvate  (cytosol)
   Genes: ERR2230120.contigs.RAST.CDS.256 and ERR2230120.contigs.RAST.CDS.257

21. (S)-2-Aceto-2-hydroxybutanoate pyruvate-lyase (carboxylating), EC 2.2.1.6
   2-Oxobutanoate + Hydroxy ethyl Thiamin diphosphate <=> (S)-2-Aceto-2-hydroxybutanoate + Thiamine diphosphate  (cytosol)
   Genes: ERR2230120.contigs.RAST.CDS.256 and ERR2230120.contigs.RAST.CDS.257

22. pyruvatethiamin diphosphate acetaldehydetransferase, EC 2.2.1.6
   H+ + Pyruvate + Thiamine diphosphate => CO2 + Hydroxy ethyl Thiamin diphosphate  (cytosol)
   Genes: ERR2230120.contigs.RAST.CDS.256 and ERR2230120.contigs.RAST.CDS.257

23. (S)-2-Acetolactate isomerase, EC 5.4.99.3, 1.1.1.86
   (S)-2-Acetolactate <=> 2-Oxo-3-hydroxyisovalerate  (cytosol)
   Genes: ERR2230120.contigs.RAST.CDS.2058 or ERR2230120.contigs.RAST.CDS.2060

24. ketol-acid reductoisomerase (2,3-dihydroxy-3-methylbutanoate), EC 1.1.1.86
   (R)-2,3-Dihydroxy-3-methylbutanoate + NADP+ <=> 2-Oxo-3-hydroxyisovalerate + H+ + NADPH  (cytosol)
   Genes: ERR2230120.contigs.RAST.CDS.2060 or ERR2230120.contigs.RAST.CDS.2058

Subsystem: Valine, leucine, and isoleucine metabolism